Organism: Streptomyces calidiresistens. Proteins placed by automatic annotation (unreviewed entries).

Other members. Genes: FOE67_07645 (A0A7W3T2H1), FOE67_10920 (A0A7W3XWQ8)

Pathway: L-ascorbate biosynthesis (cofactor biosynthesis) in Streptomyces calidiresistens.
